One subsystem of EMBL GEMs Paraburkholderia acidipaludis NBRC 101816, a genome-scale metabolic model of Paraburkholderia acidipaludis NBRC 101816: 4 reactions and 15 genes.
The model file names no subsystems; reactions are grouped by the subsystem or pathway that their identifiers have in BiGG, VMH, KEGG or MetaCyc, so a group may be only a fragment of its pathway.

- ATP [cytosol] + H2O [cytosol] + L-Arginine [extracellular space] -> ADP [cytosol] + L-Arginine [cytosol] + H+ [cytosol] + Phosphate [cytosol]. L-arginine transport via ABC system (EC 3.6.3.21), encoded by (WP_027796341.1 and WP_027796343.1 and WP_027796344.1) or (WP_027795594.1 and WP_027795595.1 and WP_027795596.1 and WP_027797862.1).
- ATP [cytosol] + H2O [cytosol] + L-Lysine [extracellular space] -> ADP [cytosol] + H+ [cytosol] + L-Lysine [cytosol] + Phosphate [cytosol]. L-lysine transport via ABC system (EC 3.6.3.21), encoded by WP_027795594.1 and WP_027795595.1 and WP_027795596.1 and WP_027797862.1.
- ATP [cytosol] + H2O [cytosol] + Raffinose [extracellular space] -> ADP [cytosol] + H+ [cytosol] + Phosphate [cytosol] + Raffinose [cytosol]. Raffinose transport via ABC system (import), encoded by WP_027794968.1 and WP_027794969.1 and WP_027794970.1.
- ATP [cytosol] + H2O [cytosol] + L-Threonine [extracellular space] -> ADP [cytosol] + H+ [cytosol] + Phosphate [cytosol] + L-Threonine [cytosol]. L-threonine transport via ABC system, encoded by WP_027793058.1 and WP_027797482.1 and WP_027797483.1 and WP_027797484.1 and WP_027797485.1.

Subsystem: ATP-driven transport